L-serine biosynthesis in Roseivirga ehrenbergii

Class: Amino-acid biosynthesis. Proteins placed by automatic annotation (unreviewed entries).

Sub-pathway: L-serine from 3-phospho-D-glycerate
Step 1 of 3: phosphoglycerate dehydrogenase (EC 1.1.1.95); 2-oxoglutarate reductase (EC 1.1.1.399). Genes: MB14_02165 (A0A150XE99)
  (2R)-3-phosphoglycerate + NAD(+) = 3-phosphooxypyruvate + NADH + H(+) [RHEA:12641]
  (R)-2-hydroxyglutarate + NAD(+) = 2-oxoglutarate + NADH + H(+) [RHEA:49612]
Step 2 of 3: phosphoserine transaminase (EC 2.6.1.52). Genes: MB14_04040 (A0A150X6S1)
  O-phospho-L-serine + 2-oxoglutarate = 3-phosphooxypyruvate + L-glutamate [RHEA:14329]
  4-(phosphooxy)-L-threonine + 2-oxoglutarate = (R)-3-hydroxy-2-oxo-4-phosphooxybutanoate + L-glutamate [RHEA:16573]
